S-adenosyl-L-methionine biosynthesis in Castor canadensis

Class: Amino-acid biosynthesis. Proteins placed by automatic annotation (unreviewed entries).

Sub-pathway: S-adenosyl-L-methionine from L-methionine
Step 1 of 1: methionine adenosyltransferase (EC 2.5.1.6). Genes: Mat2a (A0A250YH90), Mat1a (A0A8B7TRF6)
  L-methionine + ATP + H2O = S-adenosyl-L-methionine + phosphate + diphosphate [RHEA:21080]

Not placed at a step:
Other members. Genes: Mat2b (A0A250YFW1)
